# Zfp2
Organism: Rattus norvegicus (translated from human by orthology)
Identifier: A0A8I6A0G2

Regulation collected from pathway and interaction resources:
1. E2f4 regulates transcription of Zfp2 [HTRIdb; PMID 17531812]
2. Binding partners, no direction known: Krt40 [HuRI, IntAct; PMID 25416956, 32296183]; Map3k20 [HuRI, IntAct; PMID 25416956, 31515488, 32296183]; Trim41 [HuRI, IntAct; PMID 25416956, 32296183]